1,6-anhydro-N-acetylmuramate degradation in Thermobaculum terrenum ATCC BAA-798

Class: Amino-sugar metabolism. Proteins placed by automatic annotation (unreviewed entries).

Member: anhydro-N-acetylmuramic acid kinase (EC 2.7.1.170). Genes: anmK (Tter_2147, D1CH27)
  1,6-anhydro-N-acetyl-beta-muramate + ATP + H2O = N-acetyl-D-muramate 6-phosphate + ADP + H(+) [RHEA:24952]
